Pathway: Virion - Hepatitis viruses - Dermochelys coriacea (leatherback sea turtle)
KEGG pathway dcc03272
Organism: Dermochelys coriacea (leatherback sea turtle) (Eukaryotes > Animals > Reptiles > Testudines)
Projected from a reference pathway through KEGG orthologs, so not all of it need apply to this organism.
Class: Genetic Information Processing > Information processing in viruses

Genes:
DPP4 (119863176): LOW QUALITY PROTEIN: dipeptidyl peptidase 4 [K01278; EC 3.4.14.5]
EGFR (119851699): epidermal growth factor receptor isoform X1 [K04361; EC 2.7.10.1]
CLDN5 (119843485): claudin-5 [K06087]
119844742: claudin-3-like [K06087]
119844745: claudin-4-like [K06087]
119852102: LOW QUALITY PROTEIN: claudin-34-like [K06087]
119854993: claudin-22-like [K06087]
119856771: claudin-4-like [K06087]
CLDN1 (119861434): claudin-1 [K06087]
CLDN16 (119861716): claudin-16 isoform X1 [K06087]
119863000: claudin-8-like [K06087]
119863005: claudin-8-like [K06087]
HSPG2 (119845091): basement membrane-specific heparan sulfate proteoglycan core protein [K06255]
CD9 (119849350): CD9 antigen [K06460]
CD63 (119846107): CD63 antigen [K06497]
119863617: CD63 antigen [K06497]
CD81 (119856850): CD81 antigen [K06508]
LAMP1 (119855596): lysosomal-associated membrane protein 1/2 [K06528]
LAMP2 (119861155): lysosomal-associated membrane protein 1/2 [K06528]
EPCAM (119853173): epithelial cell adhesion molecule [K06737]
TACSTD2 (119859804): epithelial cell adhesion molecule [K06737]
TSG101 (119856668): tumor susceptibility gene 101 protein isoform X1 [K12183]
CHMP4B (119842267): charged multivesicular body protein 4b isoform X1 [K12194]
VPS4A (119841311): vacuolar protein sorting-associated protein 4A isoform X2 [K12196]
VPS4B (119851266): vacuolar protein sorting-associated protein 4B isoform X1 [K12196]
CHMP1A (119841368): charged multivesicular body protein 1a [K12197]
PDCD6IP (119850837): programmed cell death 6-interacting protein isoform X1 [K12200]
LDLR (119845849): low-density lipoprotein receptor [K12473]
SLC10A1 (119856598): solute carrier family 10 (sodium/bile acid cotransporter), member 1 [K14341]
CHMP7 (119848737): charged multivesicular body protein 7 isoform X2 [K15053]
IST1 (119841192): IST1 homolog isoform X1 [K19476]
TGOLN2 (119848722): trans-Golgi network integral membrane protein [K27870]
